A KEGG organism pathway
Organism: Vreelandella neptunia ATCC BAA-805 (Prokaryotes > Bacteria > other Gammaproteobacteria > Vreelandella)
Derived from the reference map by orthology, which does not show that the pathway is active here.

Reaction sequence 1
1. Acetyl-CoA <=> Acetyl phosphate. Acetyl-CoA + Orthophosphate <=> CoA + Acetyl phosphate (R00230, EC 2.3.1.8). Catalysed by phosphate acetyltransferase: pta (SR894_04740).
2. Acetyl phosphate <=> Acetate. ATP + Acetate <=> ADP + Acetyl phosphate (R00315, EC 2.7.2.1). Catalysed by acetate kinase: SR894_04745.

Further reactions
  2-Oxoglutarate + Taurine => L-Glutamate + Sulfoacetaldehyde. Taurine + 2-Oxoglutarate <=> Sulfoacetaldehyde + L-Glutamate (R01684, EC 2.6.1.55). Catalysed by taurine---2-oxoglutarate transaminase: SR894_18560.
  Sulfoacetaldehyde => 2-Hydroxyethanesulfonate. Sulfoacetaldehyde + NADPH + H+ <=> 2-Hydroxyethanesulfonate + NADP+ (R02600, EC 1.1.1.313). Catalysed by sulfoacetaldehyde reductase: SR894_18565.
  L-Glutamate => 2-Oxoglutarate. L-Glutamate + NAD+ + H2O <=> 2-Oxoglutarate + Ammonia + NADH + H+ (R00243, EC 1.4.1.2). Catalysed by glutamate dehydrogenase: SR894_05650.
  Taurine => 5-L-Glutamyl-taurine. (5-L-Glutamyl)-peptide + Taurine <=> Peptide + 5-L-Glutamyl-taurine (R01687, EC 2.3.2.2). Catalysed by gamma-glutamyltranspeptidase / glutathione hydrolase: SR894_04475, ggt (SR894_09370), SR894_19285.
  L-Alanine <=> Pyruvate. L-Alanine + NAD+ + H2O <=> Pyruvate + Ammonia + NADH + H+ (R00396, EC 1.4.1.1). Catalysed by alanine dehydrogenase: ald (SR894_02005).

The pathway described above: Taurine and hypotaurine metabolism - Vreelandella neptunia ATCC BAA-805
KEGG pathway hnp00430
Class: Metabolism > Metabolism of other amino acids

Modules complete in this genome
  Phosphate acetyltransferase-acetate kinase pathway, acetyl-CoA => acetate (M00579)
